# Glutathione metabolism - Rubrivivax gelatinosus
KEGG pathway rge00480
Organism: Rubrivivax gelatinosus (Prokaryotes > Bacteria > Betaproteobacteria > Rubrivivax)
Genes are placed on KEGG's reference pathway by orthology. The organism may not use every step.
Class: Metabolism > Metabolism of other amino acids

Glutathione biosynthesis, glutamate => glutathione (module M00118, complete in this genome):
Step 1: L-Glutamate => gamma-L-Glutamyl-L-cysteine. ATP + L-Glutamate + L-Cysteine <=> ADP + Orthophosphate + gamma-L-Glutamyl-L-cysteine (R00894, EC 6.3.2.2). Catalysed by glutamate---cysteine ligase: gshA (RGE_02490), gshA (RGE_14320); glutamate---cysteine ligase / carboxylate-amine ligase: ybdK (RGE_02900).
Step 2: gamma-L-Glutamyl-L-cysteine => Glutathione. ATP + gamma-L-Glutamyl-L-cysteine + Glycine <=> ADP + Orthophosphate + Glutathione (R00497, EC 6.3.2.3). Catalysed by glutathione synthase: gshB (RGE_02460).

Further reactions:
5-Oxoproline => L-Glutamate. ATP + 5-Oxoproline + 2 H2O <=> ADP + Orthophosphate + L-Glutamate (R00251, EC 3.5.2.9). Catalysed by 5-oxoprolinase (ATP-hydrolysing): RGE_39170.
Glutathione => Glutathione disulfide. Hydrogen peroxide + 2 Glutathione <=> Glutathione disulfide + 2 H2O (R00274, EC 1.11.1.9). Catalysed by glutathione peroxidase: bsaA (RGE_01730).
Glutathione => Cys-Gly + L-Glutamate. Glutathione + H2O <=> Cys-Gly + L-Glutamate (R00494, EC 3.4.19.13). Catalysed by gamma-glutamyltranspeptidase / glutathione hydrolase: acyI (RGE_21730), ggt (RGE_37500).
Cys-Gly => Glycine + L-Cysteine. Cys-Gly + H2O <=> L-Cysteine + Glycine (R00899, EC 3.4.11.1, 3.4.11.2). Catalysed by leucyl aminopeptidase: RGE_18260, pepA (RGE_29140); aminopeptidase N: pepN (RGE_18470).
Glutathione + L-Amino acid => (5-L-Glutamyl)-L-amino acid + Cys-Gly. Glutathione + L-Amino acid <=> Cys-Gly + (5-L-Glutamyl)-L-amino acid (R01262, EC 2.3.2.2). Catalysed by gamma-glutamyltranspeptidase / glutathione hydrolase: acyI, ggt.
RX + Glutathione => R-S-Glutathione. RX + Glutathione <=> Halide + R-S-Glutathione (R03522, EC 2.5.1.18). Catalysed by glutathione S-transferase: RGE_04890, RGE_12120, RGE_16060.
R-S-Glutathione => R-S-Cysteinylglycine + L-Glutamate. R-S-Glutathione + H2O <=> R-S-Cysteinylglycine + L-Glutamate (R03916, EC 2.3.2.2). Catalysed by gamma-glutamyltranspeptidase / glutathione hydrolase: acyI, ggt.
R-S-Cysteinylglycine => S-Substituted L-cysteine + Glycine. R-S-Cysteinylglycine + H2O <=> S-Substituted L-cysteine + Glycine (R04951, EC 3.4.11.1, 3.4.11.2). Catalysed by leucyl aminopeptidase: RGE_18260, pepA; aminopeptidase N: pepN.
Glutathione <=> Cys-Gly + 5-Oxoproline (R11861, EC 4.3.2.7). Catalysed by glutathione-specific gamma-glutamylcyclotransferase: RGE_34480.
Glutathione => Glutathione disulfide. 2 Glutathione + ROOH <=> Glutathione disulfide + H2O + ROH (R12578, EC 1.11.1.27). Catalysed by glutaredoxin/glutathione-dependent peroxiredoxin: RGE_03390.
NADP+ => NADPH. Isocitrate + NADP+ <=> 2-Oxoglutarate + CO2 + NADPH + H+ (R00267, EC 1.1.1.42). Catalysed by isocitrate dehydrogenase: icd (RGE_31820).
NADP+ => NADPH. beta-D-Glucose 6-phosphate + NADP+ <=> D-Glucono-1,5-lactone 6-phosphate + NADPH + H+ (R02736, EC 1.1.1.363, 1.1.1.49). Catalysed by glucose-6-phosphate 1-dehydrogenase: zwf (RGE_08370).

Modules complete in this genome:
Glutathione biosynthesis, glutamate => glutathione (M00118)
